A KEGG organism pathway
Organism: Plasmodium reichenowi (Eukaryotes > Protists > Alveolates > Apicomplexans)
Genes are placed on KEGG's reference pathway by orthology. The organism may not use every step.

Reaction sequence 1 (genes listed for only part of it)
1. beta-D-Glucose 6-phosphate => D-Glucono-1,5-lactone 6-phosphate. beta-D-Glucose 6-phosphate + NADP+ <=> D-Glucono-1,5-lactone 6-phosphate + NADPH + H+ (R02736, EC 1.1.1.363, 1.1.1.49). Catalysed by glucose-6-phosphate 1-dehydrogenase: PRSY57_1453100. Alternatively: beta-D-Glucose 6-phosphate + NAD+ <=> D-Glucono-1,5-lactone 6-phosphate + NADH + H+ (R10907, EC 1.1.1.363). Catalysed by glucose-6-phosphate 1-dehydrogenase: PRSY57_1453100.
2. D-Glucono-1,5-lactone 6-phosphate => 6-Phospho-D-gluconate. Reaction R02035. No gene is listed for this step.
3. 6-Phospho-D-gluconate => D-Ribulose 5-phosphate. 6-Phospho-D-gluconate + NADP+ <=> D-Ribulose 5-phosphate + CO2 + NADPH + H+ (R01528, EC 1.1.1.44). Catalysed by 6-phosphogluconate dehydrogenase: PRSY57_1454000. Alternatively: 6-Phospho-D-gluconate + NAD+ <=> D-Ribulose 5-phosphate + CO2 + NADH + H+ (R10221, EC 1.1.1.343). Catalysed by 6-phosphogluconate dehydrogenase: PRSY57_1454000.
4. D-Ribulose 5-phosphate <=> D-Xylulose 5-phosphate (R01529, EC 5.1.3.1). Catalysed by ribulose-phosphate 3-epimerase: PRSY57_1219200.
5. From the product of step 3: D-Ribulose 5-phosphate <=> D-Ribose 5-phosphate. D-Ribose 5-phosphate <=> D-Ribulose 5-phosphate (R01056, EC 5.3.1.6). Catalysed by ribose 5-phosphate isomerase A: PRSY57_0513700.
6. D-Ribose 5-phosphate + D-Xylulose 5-phosphate <=> Sedoheptulose 7-phosphate + D-Glyceraldehyde 3-phosphate. Sedoheptulose 7-phosphate + D-Glyceraldehyde 3-phosphate <=> D-Ribose 5-phosphate + D-Xylulose 5-phosphate (R01641, EC 2.2.1.1). Catalysed by transketolase: PRSY57_0609500.
7. Sedoheptulose 7-phosphate + D-Glyceraldehyde 3-phosphate <=> D-Erythrose 4-phosphate + D-Fructose 6-phosphate. Reaction R08575. No gene is listed for this step.
8. D-Erythrose 4-phosphate + D-Xylulose 5-phosphate <=> D-Fructose 6-phosphate + D-Glyceraldehyde 3-phosphate. D-Fructose 6-phosphate + D-Glyceraldehyde 3-phosphate <=> D-Erythrose 4-phosphate + D-Xylulose 5-phosphate (R01067, EC 2.2.1.1). Catalysed by transketolase: PRSY57_0609500.
9. D-Fructose 6-phosphate <=> alpha-D-Glucose 6-phosphate. alpha-D-Glucose 6-phosphate <=> D-Fructose 6-phosphate (R13199, EC 5.3.1.9). Catalysed by glucose-6-phosphate isomerase: PRSY57_1435300.
10. alpha-D-Glucose 6-phosphate <=> beta-D-Glucose 6-phosphate (R02739, EC 5.3.1.9). Catalysed by glucose-6-phosphate isomerase: PRSY57_1435300.

Further reactions
  D-Fructose 6-phosphate => D-Fructose 1,6-bisphosphate. ATP + D-Fructose 6-phosphate <=> ADP + D-Fructose 1,6-bisphosphate (R00756, EC 2.7.1.11). Catalysed by 6-phosphofructokinase: PRSY57_0913400.
  D-Fructose 1,6-bisphosphate <=> D-Glyceraldehyde 3-phosphate. D-Fructose 1,6-bisphosphate <=> Glycerone phosphate + D-Glyceraldehyde 3-phosphate (R01068, EC 4.1.2.13). Catalysed by fructose-bisphosphate aldolase, class I: PRSY57_1444100.
  D-Ribose 5-phosphate <=> 5-Phospho-alpha-D-ribose 1-diphosphate. ATP + D-Ribose 5-phosphate <=> AMP + 5-Phospho-alpha-D-ribose 1-diphosphate (R01049, EC 2.7.6.1). Catalysed by ribose-phosphate pyrophosphokinase: PRSY57_1324100, PRSY57_1326800.
  alpha-D-Glucose 6-phosphate <=> beta-D-Fructose 6-phosphate (R02740, EC 5.3.1.9). Catalysed by glucose-6-phosphate isomerase: PRSY57_1435300.
  alpha-D-Ribose 1-phosphate <=> D-Ribose 5-phosphate (R01057, EC 5.4.2.2). Catalysed by phosphoglucomutase: PRSY57_1011900.
  2-Deoxy-D-ribose 5-phosphate <=> D-Glyceraldehyde 3-phosphate. 2-Deoxy-D-ribose 5-phosphate <=> D-Glyceraldehyde 3-phosphate + Acetaldehyde (R01066, EC 4.1.2.4). Catalysed by deoxyribose-phosphate aldolase: PRSY57_1021000.

This pathway is Pentose phosphate pathway - Plasmodium reichenowi.
KEGG pathway prei00030
Class: Metabolism > Carbohydrate metabolism

The pentose phosphate pathway is a process of glucose turnover that produces NADPH as reducing equivalents and pentoses as essential parts of nucleotides. There are two different phases in the pathway. One is irreversible oxidative phase in which glucose-6P is converted to ribulose-5P by oxidative decarboxylation, and NADPH is generated. The other is reversible non-oxidative phase in which phosphorylated sugars are interconverted to generate xylulose-5P, ribulose-5P, and ribose-5P. Phosphoribosyl pyrophosphate (PRPP) formed from ribose-5P is an activated compound used in the biosynthesis of histidine and purine/pyrimidine nucleotides. This pathway map also shows the Entner-Doudoroff pathway where 6-P-gluconate is dehydrated and then cleaved into pyruvate and glyceraldehyde-3P.

Modules complete in this genome
  PRPP biosynthesis, ribose-5P => PRPP (M00005)
